Organism: Eragrostis curvula

Inferred computationally, by protein orthology, from the curated rice pathway; names of forms and residue numbers follow that pathway's proteins.

Steps in order:

(1) ATP phosphoribosyltransferase
Equation: PRPP + ATP -> phosphoribosyl-ATP + PPi
Takes place in: plastid stroma
Catalyst: Homologues of ATP phosphoribosyltransferase (LOC_OS03G04169.1), ATP phosphoribosyltransferase activity (EC 2.4.2.17)
Where:
  PRPP = 5-O-phosphono-alpha-D-ribofuranosyl diphosphate
  phosphoribosyl-ATP = 1-(5-phospho-D-ribosyl)-ATP
  Homologues of ATP phosphoribosyltransferase (LOC_OS03G04169.1) = any of EJB05_43530, EJB05_36908, EJB05_28892, EJB05_43496, EJB05_36928
Leads to: step 2

(2) Phosphoribosyl-ATP pyrophosphatase
Equation: phosphoribosyl-ATP + H2O -> PPi + phosphoribosyl-AMP
Takes place in: plastid stroma
Catalyst: EJB05_35005, phosphoribosyl-ATP diphosphatase activity (EC 3.6.1.31)
Where:
  phosphoribosyl-AMP = 1-(5-phospho-beta-D-ribosyl)-5'-AMP
Leads to: step 3

(3) Phosphoribosyl-AMP cyclohydrolase
Equation: phosphoribosyl-AMP + H2O -> phosphoribosylformiminoAICAR-phosphate
Takes place in: plastid stroma
Catalyst: EJB05_35005, phosphoribosyl-AMP cyclohydrolase activity (EC 3.5.4.19)
Where:
  phosphoribosylformiminoAICAR-phosphate = 1-(5-phospho-beta-D-ribosyl)-5-[(5-phospho-beta-D-ribosylamino)methylideneamino]imidazole-4-carboxamide
Leads to: step 4

(4) N-(5'-phospho-D-ribosylformimino)-5-amino-1-(5''-phosphoribosyl)-4- imidazole carboxamide isomerase
Equation: phosphoribosylformiminoAICAR-phosphate -> phosphoribulosylformimino-AICAR-P
Takes place in: plastid stroma
Catalyst: EJB05_35440, 1-(5-phosphoribosyl)-5-[(5-phosphoribosylamino)methylideneamino]imidazole-4-carboxamide isomerase activity (EC 5.3.1.16)
Where:
  phosphoribulosylformimino-AICAR-P = 5-[(5-phospho-1-deoxy-D-ribulos-1-ylimino)methylamino]-1-(5-phospho-beta-D-ribosyl)imidazole-4-carboxamide
Leads to: step 5

(5) Imidazoleglycerol phosphate synthase
Equation: phosphoribulosylformimino-AICAR-P + L-Gln -> D-erythro-imidazole-glycerol-phosphate + L-Glu + AICAR
Takes place in: plastid stroma
Catalyst: EJB05_35440, pentosyltransferase activity (EC 2.4.2)
Where:
  L-Gln = L-glutamine zwitterion
  D-erythro-imidazole-glycerol-phosphate = D-erythro-1-(imidazol-4-yl)glycerol 3-phosphate
  L-Glu = L-glutamate(1-)
  AICAR = 5-amino-1-(5-phospho-D-ribosyl)imidazole-4-carboxamide(2-)
Leads to: step 6

(6) Imidazoleglycerol-phosphate dehydratase
Equation: D-erythro-imidazole-glycerol-phosphate -> imidazole acetol-phosphate + H2O
Takes place in: plastid stroma
Catalyst: EJB05_38302, imidazoleglycerol-phosphate dehydratase activity (EC 4.2.1.19)
Where:
  imidazole acetol-phosphate = 3-(imidazol-4-yl)-2-oxopropyl dihydrogen phosphate
Leads to: step 7

(7) Histidinol-phosphate aminotransferase
Equation: imidazole acetol-phosphate + L-Glu -> L-histidinol-phosphate + 2OG
Takes place in: plastid stroma
Catalyst: EJB05_19706, L-histidinol-phosphate:2-oxoglutarate transaminase activity (EC 2.6.1.9)
Where:
  2OG = 2-oxoglutarate(2-)
Leads to: step 8

(8) Histidinol-phosphatase
Equation: L-histidinol-phosphate + H2O -> L-histidinol + Pi
Takes place in: plastid stroma
Catalyst: Homologues of inositol-phosphate phosphatase (LOC_OS07G09330.1), histidinol-phosphatase activity (EC 3.1.3.15)
Where:
  Homologues of inositol-phosphate phosphatase (LOC_OS07G09330.1) = any of EJB05_32246, EJB05_32197
Leads to: step 9

(9) Histidinol dehydrogenase
Equation: L-histidinol + NAD+ -> NADH + L-histidinal
Takes place in: plastid stroma
Catalyst: Homologues of histidinol dehydrogenase (LOC_OS01G13190.1), histidinol dehydrogenase activity (EC 1.1.1.23)
Where:
  Homologues of histidinol dehydrogenase (LOC_OS01G13190.1) = any of EJB05_52236, EJB05_56280
Leads to: step 10

(10) Histidinol dehydrogenase
Equation: NAD+ [plastid stroma] + H2O [plastid stroma] + L-histidinal [plastid stroma] -> L-His [cytosol] + NADH [plastid stroma]
Catalyst: Homologues of histidinol dehydrogenase (LOC_OS01G13190.1) [plastid stroma], histidinol dehydrogenase activity (EC 1.1.1.23)
Where:
  L-His = L-histidine zwitterion

Members (13): EJB05_19706, EJB05_28892, EJB05_32197, EJB05_32246, EJB05_35005, EJB05_35440, EJB05_36908, EJB05_36928, EJB05_38302, EJB05_43496, EJB05_43530, EJB05_52236, EJB05_56280

Pathway: Histidine biosynthesis I
Plant Reactome R-ECU-1119509; GO: L-histidine biosynthetic process (GO:0000105)

Parent pathway: Amino acid biosynthesis